Caprolactam degradation - Corynebacterium anserum
KEGG pathway cans00930
Organism: Corynebacterium anserum (Prokaryotes > Bacteria > Actinomycetota > Corynebacterium)
Genes are placed on KEGG's reference pathway by orthology. The organism may not use every step.
Class: Metabolism > Xenobiotics biodegradation and metabolism

[Reactions]
* 5-Carboxy-2-pentenoyl-CoA => (3S)-3-Hydroxyadipyl-CoA. 5-Carboxy-2-pentenoyl-CoA + H2O <=> (3S)-3-Hydroxyadipyl-CoA (R06942, EC 4.2.1.17). Catalysed by enoyl-CoA hydratase: GP473_01880; 3-hydroxyacyl-CoA dehydrogenase / enoyl-CoA hydratase / 3-hydroxybutyryl-CoA epimerase: GP473_00710.
* (3S)-3-Hydroxyadipyl-CoA => 3-Oxoadipyl-CoA. (3S)-3-Hydroxyadipyl-CoA + NAD+ <=> 3-Oxoadipyl-CoA + NADH + H+ (R06941, EC 1.1.1.35). Catalysed by 3-hydroxyacyl-CoA dehydrogenase / enoyl-CoA hydratase / 3-hydroxybutyryl-CoA epimerase: GP473_00710.
